A KEGG organism pathway
Organism: Corynebacterium falsenii (Prokaryotes > Bacteria > Actinomycetota > Corynebacterium)
Derived from the reference map by orthology, which does not show that the pathway is active here.

Interactions and regulation (reference wiring, genes placed by orthology)
- Key: -> activation, -| inhibition, => induced expression, =| repressed expression, --- binding, -+- dissociation, ..> indirect effect, -/- lost interaction, ... state change.
- Orthophosphate is linked to CFAL_10635 [senX3] (relation type not given)
- CFAL_10635 [senX3] -> CFAL_10630 [regX3] (phosphorylation)
- CFAL_10630 [regX3] => CFAL_02290 [pstS]; CFAL_10635 [senX3]
- CFAL_06875 [kdpE] => CFAL_06855 [kdpA]

Genes
- CFAL_00710: alkaline phosphatase [K01113; EC 3.1.3.1]
- [EC:3.1.3.1]
- CFAL_06985: alkaline phosphatase [K01113; EC 3.1.3.1]
- CFAL_10635: histidine kinase [K07768; EC 2.7.13.3]
- CFAL_10630: XRE family transcriptional regulator [K07776]
- CFAL_02290: ABC transporter substrate-binding protein [K02040]
- CFAL_06875: transcriptional regulator [K07667]
- CFAL_06855: ATPase [K01546]
- CFAL_06860: potassium-transporting ATPase subunit
- CFAL_06865: potassium-transporting ATPase subunit

This pathway is Two-component system - Corynebacterium falsenii.
KEGG pathway cfn02020
Class: Environmental Information Processing > Signal transduction

Two-component signal transduction systems enable bacteria to sense, respond, and adapt to changes in their environment or in their intracellular state. Each two-component system consists of a sensor protein-histidine kinase (HK) and a response regulator (RR). In the prototypical two-component pathway, the sensor HK phosphorylates its own conserved His residue in response to a signal(s) in the environment. Subsequently, the phosphoryl group of HK is transferred onto a specific Asp residue on the RR. The activated RR can then effect changes in cellular physiology, often by regulating gene expression. Two-component pathways thus often enable cells to sense and respond to stimuli by inducing changes in transcription.
